# Lipid metabolism > glycerolipid biosynthesis > phosphatidylethanolamine > CDP-ethanolamine pathway > aminoalcohol phosphotransferase

Organism: Oropetium thomaeum
Source: MapMan bin assignment (PLAZA 5.0)

Genes assigned to this bin (2):
- Ot_Chr1_g14177
- Ot_Chr2_gn32544

Identifier: 5.2.4.1.4
Parent bin: Lipid metabolism > glycerolipid biosynthesis > phosphatidylethanolamine > CDP-ethanolamine pathway
